EMBL GEMs Thiothrix nivea DSM 5205: Methionine Metabolism
Organism: Thiothrix nivea DSM 5205
13 reactions and 14 genes.
The model file names no subsystems; reactions are grouped by the subsystem or pathway that their identifiers have in BiGG, VMH, KEGG or MetaCyc, so a group may be only a fragment of its pathway.

1. Homoserine O trans acetylase (HSERTA), EC 2.3.1.31
   Acetyl-CoA + L-Homoserine <-> Coenzyme A + O Acetyl L homoserine  (cytosol)

2. O acetylhomoserine  thiol  lyase (AHSERL2), EC 2.5.1.49
   Hydrogen sulfide + O Acetyl L homoserine -> Acetate + H+ + L-Homocysteine  (cytosol)
   Genes: WP_002707511.1

3. Adenosylhomocysteinase (AHCi), EC 3.3.1.1
   S-Adenosyl-L-homocysteine + H2O <-> Adenosine + L-Homocysteine  (cytosol)
   Genes: WP_002709016.1

4. Methionine synthase (METS), EC 2.1.1.13
   5-Methyltetrahydrofolate + L-Homocysteine -> H+ + L-Methionine + 5,6,7,8-Tetrahydrofolate  (cytosol)
   Genes: WP_002707550.1 or WP_002710401.1

5. Methionine adenosyltransferase (METAT), EC 2.5.1.6
   ATP + H2O + L-Methionine -> S-Adenosyl-L-methionine + Phosphate + Diphosphate  (cytosol)
   Genes: WP_002709015.1

6. Cytosine 5 methyltransferase (CYTOM), EC 2.1.1.37
   S-Adenosyl-L-methionine + Cytosine <-> S-Adenosyl-L-homocysteine + H+ + 5-Methylcytosine  (cytosol)

7. Methionine g lyase (METGL), EC 4.4.1.11
   H2O + L-Methionine -> 2-Oxobutanoate + Ammonium + Methanethiol  (cytosol)
   Genes: WP_002707896.1 or WP_002708463.1

8. Methionine oxidation (spontaneous) (METOX1s)
   Hydrogen peroxide + L-Methionine -> H2O + L-Methionine Sulfoxide  (cytosol)
   Genes: none (spontaneous)

9. L-methionine-S-oxide reductase (METSOXR1), EC 1.8.4.14
   L-Methionine Sulfoxide + Reduced thioredoxin -> H2O + L-Methionine + Oxidized thioredoxin  (cytosol)
   Genes: WP_002709359.1 or WP_086014514.1 or (WP_002709350.1 and WP_002709902.1) or (WP_002709350.1 and WP_040839487.1)

10. Methionine oxidation 2 (spontaneous) (METOX2s)
   Hydrogen peroxide + L-Methionine -> H2O + L-methionine-R-sulfoxide  (cytosol)
   Genes: none (spontaneous)

11. L-methionine-R-sulfoxide reductase (METSOXR2), EC 1.8.4.14
   L-methionine-R-sulfoxide + Reduced thioredoxin -> H2O + L-Methionine + Oxidized thioredoxin  (cytosol)
   Genes: (WP_002709356.1 and WP_002709902.1) or (WP_002709356.1 and WP_040839487.1)

12. METS (METS_1), EC 2.1.1.13
   5-Methyltetrahydrofolate + L-Homocysteine -> L-Methionine + 5,6,7,8-Tetrahydrofolate  (cytosol)
   Genes: WP_002707550.1 or WP_002710401.1

13. Homoserine O-succinyltransferase (HSST), EC 2.3.1.46
   L-Homoserine + Succinyl-CoA -> Coenzyme A + O-Succinyl-L-homoserine  (cytosol)
   Genes: WP_002706699.1

Genes: WP_002709016.1, WP_002707511.1, WP_002706699.1, WP_002709015.1, WP_002707896.1, WP_002708463.1, WP_002707550.1, WP_002710401.1, WP_002709359.1, WP_086014514.1, WP_002709350.1, WP_002709902.1, WP_040839487.1, WP_002709356.1